One subsystem of Gut microbiome atlas model msp_0753, a genome-scale metabolic model of unclassified Muribaculaceae (metagenomic species pangenome msp_0753): 4 reactions.
The model file names no subsystems; reactions are grouped by the subsystem or pathway that their identifiers have in BiGG, VMH, KEGG or MetaCyc, so a group may be only a fragment of its pathway.

- L-Aspartate + H+ => CO2 + beta-Alanine in the cytosol. L-Aspartate 1-carboxy-lyase (EC 4.1.1.11, 4.1.1.15), no gene assigned.
- ATP + beta-Alanine + Pantoate => PPi + AMP + PAN in the cytosol. (R)-Pantoate:beta-alanine ligase (AMP-forming) (EC 6.3.2.1), no gene assigned.
- H2O + NAD + 3-Aminopropanal => NADH + 2 H+ + beta-Alanine in the cytosol. beta-Aminopropion aldehyde:NAD+ oxidoreductase (EC 1.2.1.3), no gene assigned.
- Acrylyl-CoA + FADH2 => FAD + Propionyl-CoA in the cytosol. Propanoyl-CoA:(acceptor) 2,3-oxidoreductase (EC 1.3.99.3), no gene assigned.

Subsystem: beta-Alanine metabolism